# GEMIN5
Organism: Homo sapiens

Predicted complexes listed under this subunit:
- ZFP36L2, LSM11, GEMIN5 [hu.MAP]
- RIPK2, SZRD1, GEMIN5, LARP6, C11orf68, STRAP [hu.MAP2]
- TSLIG3B, GEMIN5, DDX1, HAS1, HMCN1, TSLIG2, RTRAF, RTCB [Havugimana2012]